AGORA2 Ruminococcus sp SR1 5: Terpenoid backbone biosynthesis
Organism: Ruminococcus sp SR1 5
13 reactions and 13 genes.

1. 1-deoxy-D-xylulose 5-phosphate synthase, EC 4.1.3.37
   Glyceraldehyde 3-phosphate + H+ + Pyruvate → CO2 + 1-deoxy-D-xylulose 5-phosphate  (cytosol)
   Genes: 657323.3.2197.peg or 657323.3.2198.peg or 657323.3.2199.peg
   MetaNetX MNXR55306

2. 1-deoxy-D-xylulose reductoisomerase, reversible, EC 1.1.1.267
   1-deoxy-D-xylulose 5-phosphate + H+ + NADPH ⇌ 2-C-methyl-D-erythritol 4-phosphate + NADP+  (cytosol)
   Genes: 657323.3.peg.2824
   MetaNetX MNXR1818

3. 2-C-methyl-D-erythritol 4-phosphate cytidylyltransferase, EC 2.7.7.60
   2-C-methyl-D-erythritol 4-phosphate + CTP + H+ → 4-(cytidine 5-diphospho)-2-C-methyl-D-erythritol + Diphosphate  (cytosol)
   Genes: 657323.3.peg.1632 or 657323.3.peg.3518
   MetaNetX MNXR69431

4. 4-(cytidine 5-diphospho)-2-C-methyl-D-erythritol kinase, EC 2.7.1.148
   4-(cytidine 5-diphospho)-2-C-methyl-D-erythritol + ATP → 2-phospho-4-(cytidine 5-diphospho)-2-C-methyl-D-erythritol + ADP + H+  (cytosol)
   Genes: 657323.3.peg.925
   MetaNetX MNXR1102

5. 2-C-methyl-D-erythritol 2,4-cyclodiphosphate synthase, EC 4.6.1.12
   2-phospho-4-(cytidine 5-diphospho)-2-C-methyl-D-erythritol → 2-C-methyl-D-erythritol 2,4-cyclodiphosphate + CMP  (cytosol)
   Genes: 657323.3.peg.1546
   MetaNetX MNXR3474

6. 2C-methyl-D-erythritol 2,4 cyclodiphosphate dehydratase, EC 1.17.7.1
   2-C-methyl-D-erythritol 2,4-cyclodiphosphate + NADH → 1-hydroxy-2-methyl-2-(E)-butenyl 4-diphosphate + H2O + NAD+  (cytosol)
   Genes: 657323.3.peg.40
   MetaNetX MNXR55700

7. 1-hydroxy-2-methyl-2-(E)-butenyl 4-diphosphate reductase (dmpp), EC 1.17.1.2
   1-hydroxy-2-methyl-2-(E)-butenyl 4-diphosphate + H+ + NADH → Dimethylallyl diphosphate + H2O + NAD+  (cytosol)
   Genes: 657323.3.peg.324 and 657323.3.peg.325 and 657323.3.peg.326
   MetaNetX MNXR68731

8. 4-hydroxy-3-methylbut-2-enyl diphosphate reductase (NADP), reversible, EC 1.17.1.2
   1-hydroxy-2-methyl-2-(E)-butenyl 4-diphosphate + H+ + NADPH ⇌ Dimethylallyl diphosphate + H2O + NADP+  (cytosol)
   Genes: 657323.3.peg.324 and 657323.3.peg.325 and 657323.3.peg.326
   MetaNetX MNXR71767

9. 1-hydroxy-2-methyl-2-(E)-butenyl 4-diphosphate reductase (ipdp), EC 1.17.1.2
   1-hydroxy-2-methyl-2-(E)-butenyl 4-diphosphate + H+ + NADH → H2O + Isopentenyl diphosphate + NAD+  (cytosol)
   Genes: 657323.3.peg.324 and 657323.3.peg.325 and 657323.3.peg.326
   MetaNetX MNXR55660

10. geranylgeranyltranstransferase, EC 2.5.1.81
   2-trans,6-trans,10-trans-geranylgeranyl diphosphate(3-) + Isopentenyl diphosphate → all-trans-Pentaprenyl diphosphate + Diphosphate  (cytosol)
   Genes: 657323.3.peg.2029
   MetaNetX MNXR71442

11. trans-pentaprenyltranstransferase, EC 2.5.1.90
   Isopentenyl diphosphate + all-trans-Pentaprenyl diphosphate → all-trans-Hexaprenyl diphosphate + Diphosphate  (cytosol)
   Genes: 657323.3.peg.2029
   MetaNetX MNXR74519

12. trans-hexaprenyltranstransferase, EC 2.5.1.30
   all-trans-Hexaprenyl diphosphate + Isopentenyl diphosphate → all-trans-Heptaprenyl diphosphate + Diphosphate  (cytosol)
   Genes: 657323.3.peg.2029
   MetaNetX MNXR69238

13. isopentenyl-diphosphateNAD(P)+ oxidoreductase, EC 1.17.1.2
   1-hydroxy-2-methyl-2-(E)-butenyl 4-diphosphate + H+ + NADPH → H2O + Isopentenyl diphosphate + NADP+  (cytosol)
   Genes: 657323.3.peg.324 and 657323.3.peg.325 and 657323.3.peg.326
   MetaNetX MNXR57060